D-alanine biosynthesis in Lactococcus allomyrinae

Class: Amino-acid biosynthesis. Proteins placed by automatic annotation (unreviewed entries).

Sub-pathway: D-alanine from L-alanine
Step 1 of 1: alanine racemase (EC 5.1.1.1). Genes: D7I46_05440 (A0A387BA23)
  L-alanine = D-alanine [RHEA:20249]
